Cofactor and Prosthetic Group Biosynthesis in Serratia symbiotica type strain CWBI 2 3
Subsystem of EMBL GEMs Serratia symbiotica type strain CWBI 2 3, a genome-scale metabolic model of Serratia symbiotica type strain CWBI 2 3. It holds 159 reactions and 143 genes.
The model file names no subsystems; reactions are grouped by the subsystem or pathway that their identifiers have in BiGG, VMH, KEGG or MetaCyc, so a group may be only a fragment of its pathway.

1. 4-aminobenzoate synthase, EC 4.1.3.38
   4-amino-4-deoxychorismate → 4-Aminobenzoate + H+ + Pyruvate  (cytosol)
   Genes: pabC or mltG

2. Dihydropteroate synthase, EC 2.5.1.15
   4-Aminobenzoate + 6-hydroxymethyl-dihydropterin pyrophosphate → Dihydropteroate + Diphosphate  (cytosol)
   Genes: folP

3. Dihydrofolate synthase, EC 6.3.2.17
   ATP + Dihydropteroate + L-Glutamate → ADP + 7,8-Dihydrofolate + H+ + Phosphate  (cytosol)
   Genes: folC

4. Dihydrofolate reductase, EC 1.5.1.3
   7,8-Dihydrofolate + H+ + NADPH ⇌ NADP+ + 5,6,7,8-Tetrahydrofolate  (cytosol)
   Genes: folA or folM

5. 1-deoxy-D-xylulose 5-phosphate synthase, EC 2.2.1.7
   Glyceraldehyde 3-phosphate + H+ + Pyruvate → CO2 + 1-deoxy-D-xylulose 5-phosphate  (cytosol)
   Genes: dxs

6. 1-deoxy-D-xylulose reductoisomerase, EC 1.1.1.267
   1-deoxy-D-xylulose 5-phosphate + H+ + NADPH → 2-C-methyl-D-erythritol 4-phosphate + NADP+  (cytosol)
   Genes: ispC

7. 2-C-methyl-D-erythritol 4-phosphate cytidylyltransferase, EC 2.7.7.60
   2-C-methyl-D-erythritol 4-phosphate + CTP + H+ → 4-(cytidine 5'-diphospho)-2-C-methyl-D-erythritol + Diphosphate  (cytosol)
   Genes: ispD

8. 4-(cytidine 5'-diphospho)-2-C-methyl-D-erythritol kinase, EC 2.7.1.148
   4-(cytidine 5'-diphospho)-2-C-methyl-D-erythritol + ATP → 2-phospho-4-(cytidine 5'-diphospho)-2-C-methyl-D-erythritol + ADP + H+  (cytosol)
   Genes: ispE

9. 2-C-methyl-D-erythritol 2,4-cyclodiphosphate synthase, EC 4.6.1.12
   2-phospho-4-(cytidine 5'-diphospho)-2-C-methyl-D-erythritol → 2-C-methyl-D-erythritol 2,4-cyclodiphosphate + CMP  (cytosol)
   Genes: ispF

10. 2C-methyl-D-erythritol 2,4 cyclodiphosphate dehydratase
   2-C-methyl-D-erythritol 2,4-cyclodiphosphate + NADH → 1-hydroxy-2-methyl-2-(E)-butenyl 4-diphosphate + H2O + NAD+  (cytosol)
   Genes: ispG

11. 1-hydroxy-2-methyl-2-(E)-butenyl 4-diphosphate reductase (dmpp), EC 1.17.1.2
   H+ + 1-hydroxy-2-methyl-2-(E)-butenyl 4-diphosphate + NADH → Dimethylallyl diphosphate + H2O + NAD+  (cytosol)
   Genes: ispH or rpsA

12. Dimethylallyltranstransferase, EC 2.5.1.1
   Dimethylallyl diphosphate + Isopentenyl diphosphate → Geranyl diphosphate + Diphosphate  (cytosol)
   Genes: ispA

13. Geranyltranstransferase, EC 2.5.1.10
   Geranyl diphosphate + Isopentenyl diphosphate → Farnesyl diphosphate + Diphosphate  (cytosol)
   Genes: ispA

14. Heme O synthase, EC 2.5.1.-
   Farnesyl diphosphate + H2O + Protoheme → Heme O + Diphosphate  (cytosol)
   Genes: cyoE

15. Octaprenyl pyrophosphate synthase, EC 2.5.1.90
   Farnesyl diphosphate + 5 Isopentenyl diphosphate → All-trans-Octaprenyl diphosphate + 5 Diphosphate  (cytosol)
   Genes: ispB

16. 1,4-dihydroxy-2-naphthoate octaprenyltransferase
   1,4-Dihydroxy-2-naphthoate + All-trans-Octaprenyl diphosphate → 2-Demethylmenaquinone 8 + CO2 + H+ + Diphosphate  (cytosol)
   Genes: SYMBAF_RS16015

17. S-adenosylmethione:2-demethylmenaquinone methyltransferase
   2-Demethylmenaquinone 8 + S-Adenosyl-L-methionine → S-Adenosyl-L-homocysteine + H+ + Menaquinone 8  (cytosol)
   Genes: rraA or ubiE

18. L-aspartate oxidase
   L-Aspartate + Menaquinone 8 → H+ + Iminoaspartate + Menaquinol 8  (cytosol)
   Genes: WP_040266628.1

19. Quinolinate synthase, EC 2.5.1.72
   Dihydroxyacetone phosphate + Iminoaspartate → 2 H2O + Phosphate + Quinolinate  (cytosol)
   Genes: nadA

20. Nicotinate-nucleotide diphosphorylase (carboxylating), EC 2.4.2.19
   2 H+ + 5-Phospho-alpha-D-ribose 1-diphosphate + Quinolinate → CO2 + Nicotinate D-ribonucleotide + Diphosphate  (cytosol)
   Genes: nadC

21. 1,4-dihydroxy-2-naphthoate octaprenyltransferase, EC 2.5.1.74
   1,4-Dihydroxy-2-naphthoate + H+ + All-trans-Octaprenyl diphosphate → 2-Demethylmenaquinol 8 + CO2 + Diphosphate  (cytosol)
   Genes: SYMBAF_RS16015

22. S-adenosylmethione:2-demthylmenaquinole methyltransferase (menaquinone 8), EC 2.1.1.163
   2-Demethylmenaquinol 8 + S-Adenosyl-L-methionine → S-Adenosyl-L-homocysteine + H+ + Menaquinol 8  (cytosol)
   Genes: ubiE

23. Hydroxybenzoate octaprenyltransferase, EC 2.5.1.39
   4-Hydroxybenzoate + All-trans-Octaprenyl diphosphate → 3-Octaprenyl-4-hydroxybenzoate + Diphosphate  (cytosol)
   Genes: ubiA

24. Octaprenyl-hydroxybenzoate decarboxylase, EC 4.1.1.98
   3-Octaprenyl-4-hydroxybenzoate + H+ → 2-Octaprenylphenol + CO2  (cytosol)
   Genes: SYMBAF_RS07770 or ubiD or (SYMBAF_RS07770 and ubiD)

25. 2-Octaprenylphenol hydroxylase
   2-Octaprenylphenol + 0.5 O2 → 2-Octaprenyl-6-hydroxyphenol  (cytosol)
   Genes: ubiB

26. Undecaprenyl diphosphate synthase, EC 2.5.1, 2.5.1.31, 2.5.1.
   Farnesyl diphosphate + 8 Isopentenyl diphosphate → 8 Diphosphate + Undecaprenyl diphosphate  (cytosol)
   Genes: ispU

27. Isopentenyl-diphosphate D-isomerase, EC 5.3.3.2
   Isopentenyl diphosphate ⇌ Dimethylallyl diphosphate  (cytosol)
   Genes: yfcD

28. 1-hydroxy-2-methyl-2-(E)-butenyl 4-diphosphate reductase (ipdp), EC 1.17.1.2
   H+ + 1-hydroxy-2-methyl-2-(E)-butenyl 4-diphosphate + NADH → H2O + Isopentenyl diphosphate + NAD+  (cytosol)
   Genes: ispH or rpsA

29. 2C-methyl-D-erythritol 2,4 cyclodiphosphate dehydratase
   2-C-methyl-D-erythritol 2,4-cyclodiphosphate + 2 Flavodoxin reduced + H+ → 2 Flavodoxin semi oxidized + 1-hydroxy-2-methyl-2-(E)-butenyl 4-diphosphate + H2O  (cytosol)
   Genes: fldA and ispG

30. Pyridoxine 5'-phosphate synthase
   1-deoxy-D-xylulose 5-phosphate + NAD+ + O-Phospho-4-hydroxy-L-threonine → CO2 + H+ + 2 H2O + NADH + Pyridoxine 5'-phosphate + Phosphate  (cytosol)
   Genes: pdxA and pdxJ

31. Pyridoxine 5'-phosphate oxidase, EC 1.4.3.5
   O2 + Pyridoxine 5'-phosphate → Hydrogen peroxide + Pyridoxal 5'-phosphate  (cytosol)
   Genes: pdxH

32. D-alanine transaminase
   D-Alanine + Pyridoxal 5'-phosphate → Pyridoxamine 5'-phosphate + Pyruvate  (cytosol)
   Genes: glyA

33. Pyridoxamine 5'-phosphate oxidase, EC 1.4.3.5
   H2O + O2 + Pyridoxamine 5'-phosphate → Hydrogen peroxide + Ammonium + Pyridoxal 5'-phosphate  (cytosol)
   Genes: pdxH

34. Alanine transaminase
   L-Alanine + Pyridoxal 5'-phosphate → Pyridoxamine 5'-phosphate + Pyruvate  (cytosol)
   Genes: glyA

35. Pyridoxal 5-phosphate phosphatase, EC 3.1.3.74
   H2O + Pyridoxal 5'-phosphate → Phosphate + Pyridoxal  (cytosol)
   Genes: yigL or SYMBAF_RS09350

36. Pyridoxal kinase, EC 2.7.1.35
   ATP + Pyridoxal → ADP + H+ + Pyridoxal 5'-phosphate  (cytosol)
   Genes: pdxY

37. Pyridoxine 5-phosphate phosphatase, EC 3.1.3.74
   H2O + Pyridoxine 5'-phosphate → Phosphate + Pyridoxine  (cytosol)
   Genes: SYMBAF_RS09350

38. Pyridoxine kinase, EC 2.7.1.35
   ATP + Pyridoxine → ADP + H+ + Pyridoxine 5'-phosphate  (cytosol)
   Genes: pdxY

39. Thiazole phosphate synthesis
   ATP + L-Cysteine + 1-deoxy-D-xylulose 5-phosphate + L-Tyrosine → 4-Methyl-5-(2-phosphoethyl)-thiazole + L-Alanine + AMP + CO2 + H+ + H2O + Diphosphate + 4-Hydroxy-benzyl alcohol  (cytosol)
   Genes: thiL or (SYMBAF_RS15405 and SYMBAF_RS15415 and thiH and yajL and thiI) or (thiS and SYMBAF_RS15415 and thiH and SYMBAF_RS11070 and thiI and SYMBAF_RS10455)

40. Thiamine-phosphate diphosphorylase, EC 2.5.1.3
   2-Methyl-4-amino-5-hydroxymethylpyrimidine diphosphate + 4-Methyl-5-(2-phosphoethyl)-thiazole + H+ → Diphosphate + Thiamin monophosphate  (cytosol)
   Genes: thiE

41. Thiamine-phosphate kinase, EC 2.7.4.16
   ATP + Thiamin monophosphate → ADP + Thiamine diphosphate  (cytosol)
   Genes: thiI or thiL

42. Thiazole phosphate synthesis
   ATP + Dehydroglycine + 1-deoxy-D-xylulose 5-phosphate + H+ + IscS with bound sulfur + NADPH → 4-Methyl-5-(2-phosphoethyl)-thiazole + AMP + CO2 + 2 H2O + IscS sulfur acceptor protein + NADP+ + Diphosphate  (cytosol)
   Genes: thiS and thiH and SYMBAF_RS11070 and thiI and SYMBAF_RS10455

43. ISC Cysteine desulfuration
   L-Cysteine + IscS sulfur acceptor protein → L-Alanine + IscS with bound sulfur  (cytosol)
   Genes: SYMBAF_RS11070

44. ISC [2Fe-2S] regeneration
   [2Fe-1S] desulfurated iron-sulfur cluster + IscS with bound sulfur + IscU scaffold protein → 4 H+ + IscS sulfur acceptor protein + IscU with bound [2Fe-2S] cluster  (cytosol)
   Genes: iscU and SYMBAF_RS11070

45. ISC [2Fe-2S] Synthesis II
   FADH2 + 2 Fe2+ + 2 IscS with bound sulfur + IscU with bound [2Fe-2S] cluster → FAD + 6 H+ + 2 IscS sulfur acceptor protein + IscU with two bound [2Fe-2S] clusters  (cytosol)
   Genes: iscU and cyaY and SYMBAF_RS11070

46. ISC [4Fe-4S] Reduction
   FADH2 + 2 H+ + IscU with two bound [2Fe-2S] clusters → FAD + IscU with bound [4Fe-4S] cluster  (cytosol)
   Genes: iscU

47. ISC [4Fe-4S] Transfer
   4 H+ + IscU with bound [4Fe-4S] cluster → [4Fe-4S] iron-sulfur cluster + IscU scaffold protein  (cytosol)
   Genes: iscU and iscA

48. Lipoate synthase
   [4Fe-4S] iron-sulfur cluster + 2 S-Adenosyl-L-methionine + H+ + NAD+ + Octanoate (protein bound) → [2Fe-2S] iron-sulfur cluster + 2 5'-Deoxyadenosine + 2 Fe2+ + Lipoate (protein bound) + 2 L-Methionine + NADH  (cytosol)
   Genes: lipA

49. Biotin synthase
   [2Fe-2S] iron-sulfur cluster + S-Adenosyl-L-methionine + Dethiobiotin → [2Fe-1S] desulfurated iron-sulfur cluster + Biotin + 5'-Deoxyadenosine + H+ + L-Methionine  (cytosol)
   Genes: bioB

50. SUF [2Fe-2S] regeneration
   [2Fe-1S] desulfurated iron-sulfur cluster + ATP + H2O + SufBCD scaffold complex + SufSE with bound sulfur → ADP + 5 H+ + Phosphate + SufBCD with bound [2Fe-2S] cluster + SufSE sulfur acceptor complex  (cytosol)
   Genes: sufB and sufC and sufD and sufS and sufE

51. SUF [2Fe-2S] Synthesis II
   ATP + FADH2 + 2 Fe2+ + H2O + SufBCD with bound [2Fe-2S] cluster + 2 SufSE with bound sulfur → ADP + FAD + 7 H+ + Phosphate + SufBCD with two bound [2Fe-2S] clusters + 2 SufSE sulfur acceptor complex  (cytosol)
   Genes: cyaY and sufB and sufC and sufD and sufS and sufE

52. SUF [4Fe-4S] Reduction
   FADH2 + 2 H+ + SufBCD with two bound [2Fe-2S] clusters → FAD + SufBCD with bound [4Fe-4S] cluster  (cytosol)
   Genes: sufB and sufC and sufD

53. SUF [4Fe-4S] Transfer
   4 H+ + SufBCD with bound [4Fe-4S] cluster → [4Fe-4S] iron-sulfur cluster + SufBCD scaffold complex  (cytosol)
   Genes: sufA and sufB and sufC and sufD

54. SUF Cysteine desulfuration
   L-Cysteine + SufSE sulfur acceptor complex → L-Alanine + SufSE with bound sulfur  (cytosol)
   Genes: sufS and sufE

55. SUF [2Fe-2S] Transfer
   4 H+ + SufBCD with bound [2Fe-2S] cluster → [2Fe-2S] iron-sulfur cluster + SufBCD scaffold complex  (cytosol)
   Genes: sufA and sufB and sufC and sufD

56. Biotin synthase, EC 2.8.1.6
   Dethiobiotin + 2 Sulfur ⇌ Biotin + Hydrogen sulfide  (cytosol)

57. 5'-deoxyadenosine nuclosidase
   5'-Deoxyadenosine + H2O → 5'-deoxyribose + Adenine  (cytosol)
   Genes: mtnN

58. Ferrochelatase, EC 4.99.1.1
   Fe2+ + Protoporphyrin → 2 H+ + Protoheme  (cytosol)
   Genes: hemH

59. Sirohydrochlorin ferrochelatase, EC 4.99.1.4
   Fe2+ + Sirohydrochlorin → 3 H+ + Siroheme  (cytosol)
   Genes: cysG

60. ISC [2Fe-2S] Transfer
   4 H+ + IscU with bound [2Fe-2S] cluster → [2Fe-2S] iron-sulfur cluster + IscU scaffold protein  (cytosol)
   Genes: iscU and iscA

61. MoaD sulfuration (nadh, assumed)
   IscS with bound sulfur + MoaD Protein with bound AMP + NADH → AMP + IscS sulfur acceptor protein + MoaD Protein with thiocarboxylate + NAD+  (cytosol)
   Genes: moaD and SYMBAF_RS11070

62. Molybdopterin synthase
   Cyclic pyranopterin monophosphate + Cu2+ + 2 MoaD Protein with thiocarboxylate → 5 H+ + 2 MoaD Protein with carboxylate + Molybdopterin  (cytosol)
   Genes: moaD and moaE

63. Molybdopterin synthase sulfurylase
   ATP + H+ + MoaD Protein with carboxylate → MoaD Protein with bound AMP + Diphosphate  (cytosol)
   Genes: moeB

64. Molybdopterin adenylyltransferase, EC 2.7.7.75
   ATP + H+ + Molybdopterin → Adenylated molybdopterin + Diphosphate  (cytosol)
   Genes: mog

65. Bis-molybdenum cofactor synthase
   Molybdenum cofactor + Adenylated molybdopterin → AMP + Bis-molybdenum cofactor + Cu2+  (cytosol)
   Genes: moeA

66. Bis-molybdopterin guanine dinucleotide synthase (single GDP)
   Bis-molybdenum cofactor + GTP + H+ → Bis-molybdopterin mono-guanine dinucleotide + Diphosphate  (cytosol)
   Genes: mobA or (mobA and mobB)

67. Bis-molybdopterin guanine dinucleotide synthase
   Bis-molybdopterin mono-guanine dinucleotide + GTP + H+ → Bis-molybdopterin guanine dinucleotide + Diphosphate  (cytosol)
   Genes: mobA or (mobA and mobB)

68. Molybdenum cofactor synthase
   2 H+ + Molybdate + Adenylated molybdopterin → AMP + Cu2+ + H2O + Molybdenum cofactor  (cytosol)
   Genes: moeA

69. 4-amino-2-methyl-5-phosphomethylpyrimidine synthetase
   5-amino-1-(5-phospho-D-ribosyl)imidazole + H2O → 4-Amino-2-methyl-5-phosphomethylpyrimidine + 2 Formate + 4 H+  (cytosol)
   Genes: thiC

70. Phosphomethylpyrimidine kinase, EC 2.7.4.7
   4-Amino-2-methyl-5-phosphomethylpyrimidine + ATP → 2-Methyl-4-amino-5-hydroxymethylpyrimidine diphosphate + ADP  (cytosol)
   Genes: thiD

71. 4-amino-2-methyl-5-phosphomethylpyrimidine synthetase
   5-amino-1-(5-phospho-D-ribosyl)imidazole + H2O + NAD+ → 4-Amino-2-methyl-5-phosphomethylpyrimidine + 2 Formate + 3 H+ + NADH  (cytosol)
   Genes: thiC

72. Aspartate 1-decarboxylase, EC 4.1.1.15
   L-Aspartate + H+ → Beta-Alanine + CO2  (cytosol)
   Genes: panD or SYMBAF_RS05735

73. Pantothenate synthase, EC 6.3.2.1
   Beta-Alanine + ATP + (R)-Pantoate → AMP + H+ + (R)-Pantothenate + Diphosphate  (cytosol)
   Genes: panC

74. Pantothenate kinase, EC 2.7.1.33
   ATP + (R)-Pantothenate → D-4'-Phosphopantothenate + ADP + H+  (cytosol)
   Genes: coaA

75. Phosphopantothenate-cysteine ligase, EC 6.3.2.5
   D-4'-Phosphopantothenate + CTP + L-Cysteine → N-((R)-4-Phosphopantothenoyl)-L-cysteine + CMP + H+ + Diphosphate  (cytosol)
   Genes: coaBC

76. Phosphopantothenoylcysteine decarboxylase, EC 4.1.1.36
   N-((R)-4-Phosphopantothenoyl)-L-cysteine + H+ → CO2 + Pantetheine 4'-phosphate  (cytosol)
   Genes: coaBC

77. Pantetheine-phosphate adenylyltransferase, EC 2.7.7.3
   ATP + H+ + Pantetheine 4'-phosphate → Dephospho-CoA + Diphosphate  (cytosol)
   Genes: coaD

78. Dephospho-CoA kinase, EC 2.7.1.24
   ATP + Dephospho-CoA → ADP + CoA + H+  (cytosol)
   Genes: coaE

79. L-aspartate oxidase
   L-Aspartate + Ubiquinone-8 → H+ + Iminoaspartate + Ubiquinol-8  (cytosol)
   Genes: WP_040266628.1

80. L-aspartate oxidase, EC 1.5.99
   L-Aspartate + Fumarate → H+ + Iminoaspartate + Succinate  (cytosol)
   Genes: WP_040266628.1

81. L-aspartate oxidase, EC 1.4.3.16
   L-Aspartate + O2 → H+ + Hydrogen peroxide + Iminoaspartate  (cytosol)
   Genes: WP_040266628.1

82. Biotin synthase (ala-L producing)
   L-Cysteine + Dethiobiotin → L-Alanine + Biotin + 2 H+  (cytosol)
   Genes: bioB

83. Biotin synthase, EC 2.8.1.6
   S-Adenosyl-L-methionine + Dethiobiotin + Sulfur → Biotin + 5'-Deoxyadenosine + H+ + L-Methionine  (cytosol)
   Genes: bioB

84. Chorismate pyruvate lyase, EC 4.1.3.40
   Chorismate → 4-Hydroxybenzoate + Pyruvate  (cytosol)
   Genes: ubiC

85. Cyclic pyranopterin monophosphate synthase, EC 4.1.99.18
   GTP + H2O → Cyclic pyranopterin monophosphate + Diphosphate  (cytosol)
   Genes: moaC and WP_052447725.1

86. 3,4-Dihydroxy-2-butanone-4-phosphate synthase, EC 4.1.99.12
   D-Ribulose 5-phosphate → 3,4-dihydroxy-2-butanone 4-phosphate + Formate + H+  (cytosol)
   Genes: ribB

87. Riboflavin synthase, EC 2.5.1.78
   4-(1-D-Ribitylamino)-5-aminouracil + 3,4-dihydroxy-2-butanone 4-phosphate → 6,7-Dimethyl-8-(1-D-ribityl)lumazine + 2 H2O + Phosphate  (cytosol)
   Genes: SYMBAF_RS06260

88. Riboflavin synthase, EC 2.5.1.9
   2 6,7-Dimethyl-8-(1-D-ribityl)lumazine → 4-(1-D-Ribitylamino)-5-aminouracil + Riboflavin  (cytosol)
   Genes: ribH

89. Flavin reductase, EC 1.5.1.41
   H+ + NADPH + Riboflavin → NADP+ + Reduced riboflavin  (cytosol)
   Genes: fre or (cysJ and cysI)

90. Flavin reductase (NAD), EC 1.5.1.41
   H+ + NADH + Riboflavin → NAD+ + Reduced riboflavin  (cytosol)
   Genes: fre

91. Riboflavin kinase, EC 2.7.1.26
   ATP + Riboflavin → ADP + FMN + H+  (cytosol)
   Genes: ribF

92. FMN adenylyltransferase, EC 2.7.7.2
   ATP + FMN + H+ → FAD + Diphosphate  (cytosol)
   Genes: ribF

93. FMN reductase, EC 1.5.1.42
   FMN + H+ + NADH → Reduced FMN + NAD+  (cytosol)
   Genes: fre

94. FMN reductase, EC 1.5.1.39
   FMN + H+ + NADPH → Reduced FMN + NADP+  (cytosol)
   Genes: fre or (cysJ and cysI)

95. 2 3 dihydroxybenzoylserine hydrolase
   2,3-dihydroxybenzoylserine + H2O → 2,3-Dihydroxybenzoate + H+ + L-Serine  (cytosol)

96. 2,3-dihydro-2,3-dihydroxybenzoate dehydrogenase, EC 1.3.1.28
   2,3-Dihydro-2,3-dihydroxybenzoate + NAD+ ⇌ 2,3-Dihydroxybenzoate + H+ + NADH  (cytosol)
   Genes: WP_040264920.1

97. 2,3-dihydroxybenzoate adenylate synthase, EC 2.7.7.58
   2,3-Dihydroxybenzoate + ATP + H+ → (2,3-Dihydroxybenzoyl)adenylate + Diphosphate  (cytosol)
   Genes: SYMBAF_RS14820 or WP_040265114.1

98. Enterochelin synthase
   3 (2,3-Dihydroxybenzoyl)adenylate + 3 L-seryl-AMP → 6 AMP + Enterochelin + 9 H+  (cytosol)
   Genes: SYMBAF_RS04785

99. Enterochelin synthase
   3 (2,3-Dihydroxybenzoyl)adenylate + 3 L-seryl-AMP → 6 AMP + Enterochelin + 6 H+  (cytosol)
   Genes: SYMBAF_RS04785

100. 2,3-dihydroxybenzoate adenylate synthase, EC 2.7.7.58
   2,3-Dihydroxybenzoate + ATP → (2,3-Dihydroxybenzoyl)adenylate + Diphosphate  (cytosol)
   Genes: WP_040265114.1

101. (L-seryl)adenylate synthase
   ATP + H+ + L-Serine ⇌ Diphosphate + L-seryl-AMP  (cytosol)
   Genes: SYMBAF_RS08955

102. 1,4-dihydroxy-2-napthoyl-CoA synthase
   H+ + O-Succinylbenzoyl-CoA → 1,4-dihydroxy-2-napthoyl-CoA + H2O  (cytosol)

103. 1,4-dihydroxy-2-napthoyl-CoA thioesterase
   1,4-dihydroxy-2-napthoyl-CoA + H2O → CoA + 1,4-Dihydroxy-2-naphthoate + H+  (cytosol)
   Genes: ybgC

104. Erythrose 4-phosphate dehydrogenase, EC 1.2.1.72
   D-Erythrose 4-phosphate + H2O + NAD+ ⇌ 4-Phospho-D-erythronate + 2 H+ + NADH  (cytosol)
   Genes: gapA

105. Erythronate 4-phosphate (4per) dehydrogenase, EC 1.1.1.290
   4-Phospho-D-erythronate + NAD+ ⇌ H+ + NADH + 2-Oxo-3-hydroxy-4-phosphobutanoate  (cytosol)
   Genes: pdxB

106. O-Phospho-4-hydroxy-L-threonine:2-oxoglutarate aminotransferase, EC 2.6.1.52
   L-Glutamate + 2-Oxo-3-hydroxy-4-phosphobutanoate ⇌ 2-Oxoglutarate + O-Phospho-4-hydroxy-L-threonine  (cytosol)
   Genes: serC

107. 4-Hydroxy-L-threonine synthase, EC 4.2.3.1
   H2O + O-Phospho-4-hydroxy-L-threonine → 4-Hydroxy-L-threonine + Phosphate  (cytosol)
   Genes: thrC

108. FAD reductase, EC 1.5.1.45
   FAD + H+ + NADH → FADH2 + NAD+  (cytosol)
   Genes: fre

109. FAD reductase, EC 1.5.1.45
   FAD + H+ + NADPH → FADH2 + NADP+  (cytosol)
   Genes: cysJ and cysI

110. Fe(III) reduction
   FADH2 + 2 Fe3+ → FAD + 2 Fe2+ + 2 H+  (cytosol)
   Genes: fre

111. GDP diphosphokinase, EC 2.7.6.5
   ATP + GDP → AMP + H+ + Guanosine 3',5'-bis(diphosphate)  (cytosol)
   Genes: spoT or relA

112. Guanosine-3',5'-bis(diphosphate) 3'-diphosphatase, EC 3.1.7.2
   H2O + Guanosine 3',5'-bis(diphosphate) → GDP + Diphosphate  (cytosol)
   Genes: spoT

113. Gamma-glutamylcysteine synthetase, EC 6.3.2.2
   ATP + L-Cysteine + L-Glutamate → ADP + Gamma-L-Glutamyl-L-cysteine + H+ + Phosphate  (cytosol)
   Genes: gshA

114. Glutathione synthetase, EC 6.3.2.3
   ATP + Gamma-L-Glutamyl-L-cysteine + Glycine → ADP + Reduced glutathione + H+ + Phosphate  (cytosol)
   Genes: gshB

115. Glutathione oxidoreductase, EC 1.8.1.7
   Oxidized glutathione + H+ + NADPH ⇌ 2 Reduced glutathione + NADP+  (cytosol)
   Genes: gorA

116. Glutathione hydralase (periplasmic), EC 3.4.19, 3.4.19.13
   Reduced glutathione + H2O → Cys-Gly + L-Glutamate  (periplasm)

117. GTP cyclohydrolase I, EC 3.5.4.16
   GTP + H2O → 2-Amino-4-hydroxy-6-(erythro-1,2,3-trihydroxypropyl)dihydropteridine triphosphate + Formate + H+  (cytosol)
   Genes: folE

118. Dihydroneopterin triphosphate pyrophosphatase, EC 3.6.1.67
   2-Amino-4-hydroxy-6-(erythro-1,2,3-trihydroxypropyl)dihydropteridine triphosphate + H2O → Dihydroneopterin monophosphate + H+ + Diphosphate  (cytosol)
   Genes: mutT or recQ or SYMBAF_RS07990 or nudB or rppH

119. Dihydroneopterin monophosphate dephosphorylase, EC 3.6.1.-
   Dihydroneopterin monophosphate + H2O → Dihydroneopterin + Phosphate  (cytosol)
   Genes: recQ or rppH

120. Dihydroneopterin aldolase reversible, EC 4.1.2.25
   Dihydroneopterin ⇌ 6-hydroxymethyl dihydropterin + Glycolaldehyde  (cytosol)
   Genes: folB

121. 6-hydroxymethyl-dihydropterin pyrophosphokinase, EC 2.7.6.3
   6-hydroxymethyl dihydropterin + ATP → 6-hydroxymethyl-dihydropterin pyrophosphate + AMP + H+  (cytosol)
   Genes: folK

122. GTP cyclohydrolase II (25drapp), EC 3.5.4.25
   GTP + 3 H2O → 2,5-Diamino-6-(ribosylamino)-4-(3H)-pyrimidinone 5'-phosphate + Formate + 2 H+ + Diphosphate  (cytosol)
   Genes: ribA

123. Diaminohydroxyphosphoribosylaminopryrimidine deaminase (25drapp), EC 3.5.4.26
   2,5-Diamino-6-(ribosylamino)-4-(3H)-pyrimidinone 5'-phosphate + H+ + H2O → 5-Amino-6-(5'-phosphoribosylamino)uracil + Ammonium  (cytosol)
   Genes: ribD

124. 5-amino-6-(5-phosphoribosylamino)uracil reductase, EC 1.1.1.193
   5-Amino-6-(5'-phosphoribosylamino)uracil + H+ + NADPH → 5-Amino-6-(5'-phosphoribitylamino)uracil + NADP+  (cytosol)
   Genes: ribD

125. Pyrimidine phosphatase, EC 3.1.3.-
   5-Amino-6-(5'-phosphoribitylamino)uracil + H2O → 4-(1-D-Ribitylamino)-5-aminouracil + Phosphate  (cytosol)

126. GTP diphosphokinase, EC 2.7.6.5
   ATP + GTP → AMP + Guanosine 3'-diphosphate 5'-triphosphate + H+  (cytosol)
   Genes: relA

127. Guanosine 3'-diphosphate 5'-triphosphate 3'-diphosphatase, EC 3.1.7.2
   Guanosine 3'-diphosphate 5'-triphosphate + H2O → GTP + Diphosphate  (cytosol)
   Genes: spoT

128. Guanosine-5'-triphosphate,3'-diphosphate diphosphatase, EC 3.6.1.40
   Guanosine 3'-diphosphate 5'-triphosphate + H2O → H+ + Phosphate + Guanosine 3',5'-bis(diphosphate)  (cytosol)
   Genes: ppx

129. Hydroxymethylpyrimidine kinase (ATP), EC 2.7.1.49
   4-Amino-5-hydroxymethyl-2-methylpyrimidine + ATP → 4-Amino-2-methyl-5-phosphomethylpyrimidine + ADP + H+  (cytosol)
   Genes: cysZ or pdxY or thiD

130. Isochorismate synthase, EC 5.4.4.2
   Chorismate ⇌ Isochorismate  (cytosol)
   Genes: SYMBAF_RS14105

131. Isochorismatase, EC 3.3.2.1
   H2O + Isochorismate → 2,3-Dihydro-2,3-dihydroxybenzoate + Pyruvate  (cytosol)
   Genes: SYMBAF_RS14095 or SYMBAF_RS01535

132. Lipoate-ATP adenylate transferase, EC 2.7.7.63
   ATP + Lipoate → Lipoyl-AMP + Diphosphate  (cytosol)
   Genes: SYMBAF_RS03440

133. Lipoyl-adenylate protein ligase
   Lipoyl-AMP → AMP + Lipoate (protein bound)  (cytosol)
   Genes: SYMBAF_RS03440

134. Lipoyl(octanoyl) transferase
   H+ + Octanoyl-ACP (n-C8:0ACP) → Acyl carrier protein + Octanoate (protein bound)  (cytosol)
   Genes: WP_040263447.1

135. 3-methyl-2-oxobutanoate hydroxymethyltransferase, EC 2.1.2.11
   3-Methyl-2-oxobutanoate + H2O + 5,10-Methylenetetrahydrofolate → 2-Dehydropantoate + 5,6,7,8-Tetrahydrofolate  (cytosol)
   Genes: panB or panB

136. 2-dehydropantoate 2-reductase, EC 1.1.1.169
   2-Dehydropantoate + H+ + NADPH → NADP+ + (R)-Pantoate  (cytosol)
   Genes: ilvC or panE

137. NAD diphosphatase, EC 3.6.1.9
   H2O + NAD+ → AMP + 2 H+ + NMN  (cytosol)
   Genes: ligA

138. Nicotinamide-nucleotide adenylyltransferase, EC 2.7.7.18
   ATP + H+ + NMN → NAD+ + Diphosphate  (cytosol)
   Genes: nadR or nadD

139. NAD kinase, EC 2.7.1.23
   ATP + NAD+ → ADP + H+ + NADP+  (cytosol)
   Genes: nadK

140. NAD synthase (nh3), EC 6.3.1.5
   ATP + Deamino-NAD+ + Ammonium → AMP + H+ + NAD+ + Diphosphate  (cytosol)
   Genes: SYMBAF_RS11120

141. Nmn hydrolysis, EC 3.1.3.5
   H2O + NMN → Phosphate + N Ribosylnicotinamide C11H15N2O5  (extracellular space)
   Genes: queD or cysI

142. Octanoate non-lipoylated apo domain ligase
   ATP + H+ + Octanoate (n-C8:0) → AMP + Octanoate (protein bound) + Diphosphate  (cytosol)
   Genes: SYMBAF_RS03440

143. Pyridoxamine kinase, EC 2.7.1.35
   ATP + Pyridoxamine → ADP + H+ + Pyridoxamine 5'-phosphate  (cytosol)
   Genes: pdxY

144. Ribosylnicotinamide kinase, EC 2.7.1.22
   ATP + N Ribosylnicotinamide C11H15N2O5 → ADP + H+ + NMN  (cytosol)
   Genes: nadR

145. Thiamine kinase, EC 2.7.1.89
   ATP + Thiamin → ADP + H+ + Thiamin monophosphate  (cytosol)
   Genes: SYMBAF_RS06840

146. Tyrosine lyase, EC 4.1.99.19
   S-Adenosyl-L-methionine + NADPH + L-Tyrosine → P-Cresol + 5'-Deoxyadenosine + Dehydroglycine + H+ + L-Methionine + NADP+  (cytosol)
   Genes: SYMBAF_RS15415

147. Coproporphyrinogen oxidase (O2 required), EC 1.3.3.3
   Coproporphyrinogen III + 2 H+ + O2 → 2 CO2 + 2 H2O + Protoporphyrinogen IX  (cytosol)
   Genes: hemF

148. Protoporphyrinogen oxidase (aerobic), EC 1.3.3.4
   1.5 O2 + Protoporphyrinogen IX → 3 H2O + Protoporphyrin  (cytosol)
   Genes: prmC or hemG

149. Protoporphyrinogen oxidase (anaerobic), EC 1.3.3.4
   3 Fumarate + Protoporphyrinogen IX → Protoporphyrin + 3 Succinate  (cytosol)
   Genes: hemG

150. Oxygen Independent coproporphyrinogen-III oxidase, EC 1.3.99.22
   2 S-Adenosyl-L-methionine + Coproporphyrinogen III → 2 CO2 + 2 5'-Deoxyadenosine + 2 L-Methionine + Protoporphyrinogen IX  (cytosol)
   Genes: hemN or hemW

151. Glutamate-1-semialdehyde aminotransferase, EC 5.4.3.8
   L-Glutamate 1-semialdehyde ⇌ 5-Amino-4-oxopentanoate  (cytosol)
   Genes: hemL

152. Porphobilinogen synthase, EC 4.2.1.24
   2 5-Amino-4-oxopentanoate → H+ + 2 H2O + Porphobilinogen  (cytosol)
   Genes: hemB

153. Hydroxymethylbilane synthase, EC 4.3.1.8
   H2O + 4 Porphobilinogen → Hydroxymethylbilane + 4 Ammonium  (cytosol)
   Genes: hemC

154. Uroporphyrinogen-III synthase, EC 4.2.1.75
   Hydroxymethylbilane → H2O + Uroporphyrinogen III  (cytosol)
   Genes: hemD

155. Uroporphyrinogen methyltransferase, EC 2.1.1.107
   2 S-Adenosyl-L-methionine + Uroporphyrinogen III → 2 S-Adenosyl-L-homocysteine + Dihydrosirohydrochlorin + H+  (cytosol)
   Genes: cysG or hemX

156. Sirohydrochlorin dehydrogenase (NAD), EC 1.3.1.76
   Dihydrosirohydrochlorin + NAD+ → H+ + NADH + Sirohydrochlorin  (cytosol)
   Genes: cysG

157. Uroporphyrinogen decarboxylase (uroporphyrinogen III), EC 4.1.1.37
   4 H+ + Uroporphyrinogen III → 4 CO2 + Coproporphyrinogen III  (cytosol)
   Genes: hemE

158. Glutamyl-tRNA reductase, EC 1.2.1.70
   L-Glutamyl-tRNA(Glu) + H+ + NADPH → L-Glutamate 1-semialdehyde + NADP+ + TRNA (Glu)  (cytosol)
   Genes: hemA

159. Glutamyl-tRNA synthetase, EC 6.1.1.24
   ATP + L-Glutamate + TRNA (Glu) → AMP + L-Glutamyl-tRNA(Glu) + Diphosphate  (cytosol)
   Genes: gluQRS or gltX